L-serine biosynthesis in Kribbella voronezhensis

Class: Amino-acid biosynthesis. Proteins placed by automatic annotation (unreviewed entries).

Sub-pathway: L-serine from 3-phospho-D-glycerate
Step 1 of 3: phosphoglycerate dehydrogenase (EC 1.1.1.95); 2-oxoglutarate reductase (EC 1.1.1.399). Genes: EV138_7290 (A0A4R7ST19)
  (2R)-3-phosphoglycerate + NAD(+) = 3-phosphooxypyruvate + NADH + H(+) [RHEA:12641]
  (R)-2-hydroxyglutarate + NAD(+) = 2-oxoglutarate + NADH + H(+) [RHEA:49612]
Step 2 of 3: phosphoserine transaminase (EC 2.6.1.52). Genes: EV138_4722 (A0A4R7TFU7)
  O-phospho-L-serine + 2-oxoglutarate = 3-phosphooxypyruvate + L-glutamate [RHEA:14329]
  4-(phosphooxy)-L-threonine + 2-oxoglutarate = (R)-3-hydroxy-2-oxo-4-phosphooxybutanoate + L-glutamate [RHEA:16573]
Step 3 of 3: phosphoserine phosphatase (EC 3.1.3.3). Genes: EV138_0024 (A0A4R7T4I4)
  O-phospho-D-serine + H2O = D-serine + phosphate [RHEA:24873]
  O-phospho-L-serine + H2O = L-serine + phosphate [RHEA:21208]
